Peptidoglycan biosynthesis - Brucella intermedia
KEGG pathway oin00550
Organism: Brucella intermedia (Prokaryotes > Bacteria > Alphaproteobacteria > Brucella)
The steps and any description are KEGG's general ones. This genome's genes are matched to them by orthology.
Class: Metabolism > Glycan biosynthesis and metabolism

Peptidoglycan is a macromolecule made of long aminosugar strands cross-linked by short peptides. It forms the cell wall in bacteria surrounding the cytoplasmic membrane. The glycan strands are typically comprised of repeating N-acetylglucosamine (GlcNAc) and N-acetylmuramic acid (MurNAc) disaccharides. Each MurNAc is linked to a peptide of three to five amino acid residues. Disaccharide subunits are first assembled on the cytoplasmic side of the bacterial membrane on a polyisoprenoid anchor (lipid I and II). Polymerization of disaccharide subunits by transglycosylases and cross-linking of glycan strands by transpeptidases occur on the other side of the membrane. Bacterial cell wall biosynthesis inhibitors form a major class of antibiotics.

## Reactions
- UDP-N-acetyl-alpha-D-glucosamine => UDP-N-acetyl-3-(1-carboxyvinyl)-D-glucosamine. Phosphoenolpyruvate + UDP-N-acetyl-alpha-D-glucosamine <=> UDP-N-acetyl-3-(1-carboxyvinyl)-D-glucosamine + Orthophosphate (R00660, EC 2.5.1.7). Catalysed by UDP-N-acetylglucosamine 1-carboxyvinyltransferase: murA (IAR37_04340).
- UDP-N-acetyl-3-(1-carboxyvinyl)-D-glucosamine => UDP-N-acetylmuramate. UDP-N-acetylmuramate + NAD+ <=> UDP-N-acetyl-3-(1-carboxyvinyl)-D-glucosamine + NADH + H+ (R03191, EC 1.3.1.98). Catalysed by UDP-N-acetylmuramate dehydrogenase: murB (IAR37_10980).
- UDP-N-acetylmuramate => UDP-N-acetylmuramoyl-L-alanine. ATP + UDP-N-acetylmuramate + L-Alanine <=> ADP + Orthophosphate + UDP-N-acetylmuramoyl-L-alanine (R03193, EC 6.3.2.8). Catalysed by UDP-N-acetylmuramate--alanine ligase: IAR37_10985.
- UDP-N-acetylmuramoyl-L-alanine => UDP-N-acetylmuramoyl-L-alanyl-D-glutamate. ATP + UDP-N-acetylmuramoyl-L-alanine + D-Glutamate <=> ADP + Orthophosphate + UDP-N-acetylmuramoyl-L-alanyl-D-glutamate (R02783, EC 6.3.2.9). Catalysed by UDP-N-acetylmuramoylalanine--D-glutamate ligase: IAR37_11000.
- UDP-N-acetylmuramoyl-L-alanyl-gamma-D-glutamyl-L-lysine + D-Alanyl-D-alanine => UDPMurNAc(oyl-L-Ala-D-gamma-Glu-L-Lys-D-Ala-D-Ala). ATP + UDP-N-acetylmuramoyl-L-alanyl-gamma-D-glutamyl-L-lysine + D-Alanyl-D-alanine <=> ADP + Orthophosphate + UDPMurNAc(oyl-L-Ala-D-gamma-Glu-L-Lys-D-Ala-D-Ala) (R04573, EC 6.3.2.10). Catalysed by UDP-N-acetylmuramoyl-tripeptide--D-alanyl-D-alanine ligase: IAR37_11010.
- UDPMurNAc(oyl-L-Ala-D-gamma-Glu-L-Lys-D-Ala-D-Ala) + di-trans,poly-cis-Undecaprenyl phosphate => MurAc(oyl-L-Ala-D-gamma-Glu-L-Lys-D-Ala-D-Ala)-diphospho-undecaprenol. UDPMurNAc(oyl-L-Ala-D-gamma-Glu-L-Lys-D-Ala-D-Ala) + di-trans,poly-cis-Undecaprenyl phosphate <=> UMP + MurAc(oyl-L-Ala-D-gamma-Glu-L-Lys-D-Ala-D-Ala)-diphospho-undecaprenol (R05629, EC 2.7.8.13). Catalysed by phospho-N-acetylmuramoyl-pentapeptide-transferase: IAR37_11005.
- MurAc(oyl-L-Ala-D-gamma-Glu-L-Lys-D-Ala-D-Ala)-diphospho-undecaprenol => Undecaprenyl-diphospho-N-acetylmuramoyl-(N-acetylglucosamine)-L-alanyl-gamma-D-glutamyl-L-lysyl-D-alanyl-D-alanine. MurAc(oyl-L-Ala-D-gamma-Glu-L-Lys-D-Ala-D-Ala)-diphospho-undecaprenol + UDP-N-acetyl-alpha-D-glucosamine <=> Undecaprenyl-diphospho-N-acetylmuramoyl-(N-acetylglucosamine)-L-alanyl-gamma-D-glutamyl-L-lysyl-D-alanyl-D-alanine + UDP (R05662, EC 2.4.1.227). Catalysed by UDP-N-acetylglucosamine--N-acetylmuramyl-(pentapeptide) pyrophosphoryl-undecaprenol N-acetylglucosamine transferase: murG (IAR37_10990).
- UDP-N-acetylmuramoyl-L-alanyl-D-glutamate => UDP-N-acetylmuramoyl-L-alanyl-gamma-D-glutamyl-meso-2,6-diaminopimelate. ATP + UDP-N-acetylmuramoyl-L-alanyl-D-glutamate + meso-2,6-Diaminoheptanedioate <=> ADP + Orthophosphate + UDP-N-acetylmuramoyl-L-alanyl-gamma-D-glutamyl-meso-2,6-diaminopimelate (R02788, EC 6.3.2.13). Catalysed by UDP-N-acetylmuramoyl-L-alanyl-D-glutamate--2,6-diaminopimelate ligase: IAR37_11015.
- UDP-N-acetylmuramoyl-L-alanyl-gamma-D-glutamyl-meso-2,6-diaminopimelate + D-Alanyl-D-alanine => UDP-N-acetylmuramoyl-L-alanyl-D-glutamyl-6-carboxy-L-lysyl-D-alanyl-D-alanine. ATP + UDP-N-acetylmuramoyl-L-alanyl-gamma-D-glutamyl-meso-2,6-diaminopimelate + D-Alanyl-D-alanine <=> ADP + Orthophosphate + UDP-N-acetylmuramoyl-L-alanyl-D-glutamyl-6-carboxy-L-lysyl-D-alanyl-D-alanine (R04617, EC 6.3.2.10). Catalysed by UDP-N-acetylmuramoyl-tripeptide--D-alanyl-D-alanine ligase: IAR37_11010.
- UDP-N-acetylmuramoyl-L-alanyl-D-glutamyl-6-carboxy-L-lysyl-D-alanyl-D-alanine + di-trans,poly-cis-Undecaprenyl phosphate => Undecaprenyl-diphospho-N-acetylmuramoyl-L-alanyl-D-glutamyl-meso-2,6-diaminopimeloyl-D-alanyl-D-alanine. UDP-N-acetylmuramoyl-L-alanyl-D-glutamyl-6-carboxy-L-lysyl-D-alanyl-D-alanine + di-trans,poly-cis-Undecaprenyl phosphate <=> UMP + Undecaprenyl-diphospho-N-acetylmuramoyl-L-alanyl-D-glutamyl-meso-2,6-diaminopimeloyl-D-alanyl-D-alanine (R05630, EC 2.7.8.13). Catalysed by phospho-N-acetylmuramoyl-pentapeptide-transferase: IAR37_11005.
- Undecaprenyl-diphospho-N-acetylmuramoyl-L-alanyl-D-glutamyl-meso-2,6-diaminopimeloyl-D-alanyl-D-alanine => Undecaprenyl-diphospho-N-acetylmuramoyl-(N-acetylglucosamine)-L-alanyl-D-glutamyl-meso-2,6-diaminopimeloyl-D-alanyl-D-alanine. Undecaprenyl-diphospho-N-acetylmuramoyl-L-alanyl-D-glutamyl-meso-2,6-diaminopimeloyl-D-alanyl-D-alanine + UDP-N-acetyl-alpha-D-glucosamine <=> Undecaprenyl-diphospho-N-acetylmuramoyl-(N-acetylglucosamine)-L-alanyl-D-glutamyl-meso-2,6-diaminopimeloyl-D-alanyl-D-alanine + UDP (R05032, EC 2.4.1.227). Catalysed by UDP-N-acetylglucosamine--N-acetylmuramyl-(pentapeptide) pyrophosphoryl-undecaprenol N-acetylglucosamine transferase: murG.
- UDP-N-acetyl-3-(1-carboxyvinyl)-D-glucosamine => UDP-N-acetylmuramate. UDP-N-acetylmuramate + NADP+ <=> UDP-N-acetyl-3-(1-carboxyvinyl)-D-glucosamine + NADPH + H+ (R03192, EC 1.3.1.98). Catalysed by UDP-N-acetylmuramate dehydrogenase: murB.
- D-Alanine <=> D-Alanyl-D-alanine. ATP + 2 D-Alanine <=> ADP + Orthophosphate + D-Alanyl-D-alanine (R01150, EC 6.3.2.4). Catalysed by D-alanine-D-alanine ligase: IAR37_10975.
- trans,trans-Farnesyl diphosphate => di-trans,poly-cis-Undecaprenyl diphosphate. trans,trans-Farnesyl diphosphate + 8 Isopentenyl diphosphate <=> di-trans,poly-cis-Undecaprenyl diphosphate + 8 Diphosphate (R06447, EC 2.5.1.31). Catalysed by undecaprenyl diphosphate synthase: IAR37_09655.
- di-trans,poly-cis-Undecaprenyl diphosphate => di-trans,poly-cis-Undecaprenyl phosphate. di-trans,poly-cis-Undecaprenyl diphosphate + H2O <=> di-trans,poly-cis-Undecaprenyl phosphate + Orthophosphate (R05627, EC 3.6.1.27). Catalysed by undecaprenyl-diphosphatase: IAR37_12720.

## Other genes on the map
- mtgA (IAR37_00520): monofunctional biosynthetic peptidoglycan transglycosylase [K03814; EC 2.4.99.28]
- IAR37_12225: transglycosylase domain-containing protein [K03814; EC 2.4.99.28]
- IAR37_03350: penicillin-binding protein [K05366; EC 2.4.99.28, 3.4.16.4]
- IAR37_06135: penicillin-binding protein 1A [K05366; EC 2.4.99.28, 3.4.16.4]
- IAR37_07975: penicillin-binding protein 1A [K05366; EC 2.4.99.28, 3.4.16.4]
- pbpC (IAR37_19005): penicillin-binding protein 1C [K05367; EC 2.4.99.28]
- ftsW (IAR37_10995): putative lipid II flippase FtsW [K03588; EC 2.4.99.28]
- IAR37_11020: penicillin-binding protein 2 [K03587; EC 3.4.16.4]
- IAR37_09435: D-alanyl-D-alanine carboxypeptidase [K07258; EC 3.4.16.4]
